Coenzyme A biosynthesis in Sphingobium yanoikuyae ATCC 51230

Class: Cofactor biosynthesis. Proteins placed by automatic annotation (unreviewed entries).

Sub-pathway: CoA from (R)-pantothenate
Step 1 of 5: pantothenate kinase (EC 2.7.1.33). Genes: coaX (HMPREF9718_03979, K9D7J8)
  (R)-pantothenate + ATP = (R)-4'-phosphopantothenate + ADP + H(+) [RHEA:16373]
Step 3 of 5: phosphopantothenoylcysteine decarboxylase (EC 4.1.1.36); phosphopantothenate--cysteine ligase (CTP) (EC 6.3.2.5). Genes: coaBC (HMPREF9718_02951, K9CU05)
  N-[(R)-4-phosphopantothenoyl]-L-cysteine + H(+) = (R)-4'-phosphopantetheine + CO2 [RHEA:16793]
  (R)-4'-phosphopantothenate + L-cysteine + CTP = N-[(R)-4-phosphopantothenoyl]-L-cysteine + CMP + diphosphate + H(+) [RHEA:19397]
Step 4 of 5: pantetheine-phosphate adenylyltransferase (EC 2.7.7.3). Genes: coaD (HMPREF9718_03594, K9CSQ5)
  (R)-4'-phosphopantetheine + ATP + H(+) = 3'-dephospho-CoA + diphosphate [RHEA:19801]
Step 5 of 5: dephospho-CoA kinase (EC 2.7.1.24). Genes: coaE (HMPREF9718_02091, K9CRJ0)
  3'-dephospho-CoA + ATP = ADP + CoA + H(+) [RHEA:18245]
